Nucleotide Salvage Pathway in Actinopolymorpha alba DSM 45243
Subsystem of EMBL GEMs Actinopolymorpha alba DSM 45243, a genome-scale metabolic model of Actinopolymorpha alba DSM 45243. It holds 118 reactions and 81 genes.
The model file names no subsystems; reactions are grouped by the subsystem or pathway that their identifiers have in BiGG, VMH, KEGG or MetaCyc, so a group may be only a fragment of its pathway.

reaction | equation | compartment | EC | gene rule | PMID
2',3'-cyclic-nucleotide phosphodiesterase (UMP) (periplasm) | 2',3'-Cyclic UMP + H2O → 3'-UMP + H+ | periplasm | 3.1.4.16 | WP_020573981.1 | -
3'-nucleotidase (UMP) (periplasm) | 3'-UMP + H2O → Phosphate + Uridine | periplasm | 3.1.3.6 | WP_020573981.1 | -
2',3'-cyclic-nucleotide phosphodiesterase (CMP) (periplasm) | 2',3'-Cyclic CMP + H2O → 3'-cmp + H+ | periplasm | 3.1.4.16 | WP_020573981.1 | -
3'-nucleotidase (CMP) (periplasm) | 3'-cmp + H2O → Cytidine + Phosphate | periplasm | 3.1.3.6 | WP_020573981.1 | -
2',3'-cyclic-nucleotide phosphodiesterase (AMP) (periplasm) | 2',3'-Cyclic AMP + H2O → 3'-AMP + H+ | periplasm | 3.1.4.16 | WP_020573981.1 | -
3'-nucleotidase (AMP) (periplasm) | 3'-AMP + H2O → Adenosine + Phosphate | periplasm | 3.1.3.6 | WP_020573981.1 | -
2',3'-cyclic-nucleotide phosphodiesterase (GMP) (periplasm) | 2',3'-Cyclic GMP + H2O → 3'-GMP + H+ | periplasm | 3.1.4.16 | WP_020573981.1 | -
3'-nucleotidase (GMP) (periplasm) | 3'-GMP + H2O → Guanosine + Phosphate | periplasm | 3.1.3.6 | WP_020573981.1 | -
Adenylate kinase | AMP + ATP ⇌ 2 ADP | cytosol | 2.7.4.3 | WP_026257163.1 | -
Adentylate kinase (GTP) | AMP + GTP ⇌ ADP + GDP | cytosol | 2.7.4.4 | WP_026257163.1 | -
Adenylate cyclase | ATP → CAMP + Diphosphate | cytosol | 4.6.1.1 | WP_020575022.1 | -
3',5'-cyclic-nucleotide phosphodiesterase | CAMP + H2O → AMP + H+ | cytosol | 3.1.4.53 | WP_020576664.1 | -
ADPribose diphosphatase | ADPribose + H2O → AMP + 2 H+ + Alpha-D-Ribose 5-phosphate | cytosol | 3.6.1.13 | WP_020573744.1 or WP_020576969.1 or WP_020578424.1 or WP_020580210.1 or WP_026256924.1 or WP_026257473.1 or WP_026257497.1 or WP_084678480.1 or WP_084678691.1 | -
Ap4A synthetase | 2 ATP + H+ → P1,P4-Bis(5'-adenosyl) tetraphosphate + Diphosphate | cytosol | 2.7.7 | WP_026257790.1 | -
Ap4A hydrolase | P1,P4-Bis(5'-adenosyl) tetraphosphate + H2O → 2 ADP + 2 H+ | cytosol | 3.6.1.41 | WP_020575732.1 or WP_026257701.1 | -
ATP amine hydrolysis (spontaneous) | ATP + H+ + H2O → ITP + Ammonium | cytosol | 3.5.4.18 | none (spontaneous) | -
Adentylate kinase (ITP) | AMP + ITP ⇌ ADP + IDP | cytosol | - | WP_026257163.1 | -
Nucleoside-triphosphatase (ITP) | H2O + ITP → H+ + IDP + Phosphate | cytosol | 3.6.1.5 | WP_020575824.1 or WP_084678030.1 | -
Nucleoside triphosphate pyrophosphorylase (itp) | H2O + ITP → H+ + IMP + Diphosphate | cytosol | 3.6.1.8 | WP_020574009.1 or WP_020576125.1 | -
5'-nucleotidase (IMP) | H2O + IMP → Inosine + Phosphate | cytosol | 3.1.3.5 | WP_020577949.1 | -
Inosine hydrolase | H2O + Inosine → Hypoxanthine + D-Ribose | cytosol | 3.2.2.8 | WP_020577795.1 or WP_084678145.1 or WP_084678709.1 | -
Hypoxanthine dehydrogenase | H2O + Hypoxanthine + NAD+ → H+ + NADH + Xanthine | cytosol | 1.17.1.4 | WP_020576423.1 | -
Purine-nucleoside phosphorylase (Xanthosine) | Phosphate + Xanthosine ⇌ Alpha-D-Ribose 1-phosphate + Xanthine | cytosol | 2.4.2.1 | WP_020575860.1 or WP_020578679.1 | -
Purine-nucleoside phosphorylase (Adenosine) | Adenosine + Phosphate ⇌ Adenine + Alpha-D-Ribose 1-phosphate | cytosol | 2.4.2.1 | WP_020575860.1 or WP_020578679.1 | -
Adenine deaminase | Adenine + H+ + H2O → Hypoxanthine + Ammonium | cytosol | 3.5.4.2 | WP_020576646.1 or WP_020577458.1 | -
Hypoxanthine phosphoribosyltransferase (Hypoxanthine) | Hypoxanthine + 5-Phospho-alpha-D-ribose 1-diphosphate → IMP + Diphosphate | cytosol | 2.4.2.8 | WP_020579443.1 | -
Purine-nucleoside phosphorylase (Inosine) | Inosine + Phosphate ⇌ Hypoxanthine + Alpha-D-Ribose 1-phosphate | cytosol | 2.4.2.15 | WP_020575860.1 or WP_020578679.1 | -
Purine-nucleoside phosphorylase (Deoxyinosine) | Deoxyinosine + Phosphate ⇌ 2-Deoxy-D-ribose 1-phosphate + Hypoxanthine | cytosol | 2.4.2.4 | WP_020575860.1 or WP_020578679.1 | -
Purine-nucleoside phosphorylase (Deoxyadenosine) | Deoxyadenosine + Phosphate ⇌ 2-Deoxy-D-ribose 1-phosphate + Adenine | cytosol | 2.4.2.1 | WP_020575860.1 or WP_020578679.1 | -
Purine-nucleoside phosphorylase (Deoxyguanosine) | Deoxyguanosine + Phosphate ⇌ 2-Deoxy-D-ribose 1-phosphate + Guanine | cytosol | 2.4.2.4 | WP_020575860.1 or WP_020578679.1 | -
Thymidine phosphorylase | Phosphate + Thymidine ⇌ 2-Deoxy-D-ribose 1-phosphate + Thymine | cytosol | 2.4.2.4 | WP_020576984.1 | -
Guanine deaminase | Guanine + H+ + H2O → Ammonium + Xanthine | cytosol | 3.5.4.3 | WP_020579933.1 | -
Xanthine dehydrogenase | H2O + NAD+ + Xanthine → H+ + NADH + Urate | cytosol | 1.17.1.4 | WP_020576423.1 | -
Xanthine phosphoribosyltransferase | 5-Phospho-alpha-D-ribose 1-diphosphate + Xanthine → Diphosphate + Xanthosine 5'-phosphate | cytosol | 2.4.2.8 | WP_020574495.1 | -
5'-nucleotidase (XMP) | H2O + Xanthosine 5'-phosphate → Phosphate + Xanthosine | cytosol | 3.1.3.5 | WP_020573981.1 or WP_020577949.1 | -
Xanthosine hydrolase | H2O + Xanthosine → D-Ribose + Xanthine | cytosol | 3.2.2.1 | WP_020577795.1 or WP_084678145.1 or WP_084678709.1 | -
Guanine phosphoribosyltransferase | Guanine + 5-Phospho-alpha-D-ribose 1-diphosphate → GMP + Diphosphate | cytosol | 2.4.2.8 | WP_020573689.1 or WP_020579443.1 | -
Guanylate kinase (GMP:ATP) | ATP + GMP ⇌ ADP + GDP | cytosol | 2.7.4.8 | WP_020573735.1 | -
5'-nucleotidase (GMP) | GMP + H2O → Guanosine + Phosphate | cytosol | 3.1.3.5 | WP_020573981.1 | -
Purine-nucleoside phosphorylase (Guanosine) | Guanosine + Phosphate ⇌ Guanine + Alpha-D-Ribose 1-phosphate | cytosol | 2.4.2.15 | WP_020575860.1 or WP_020578679.1 | -
Pyrimidine-nucleoside phosphorylase (uracil) | Phosphate + Uridine ⇌ Alpha-D-Ribose 1-phosphate + Uracil | cytosol | 2.4.2.3 | WP_020577793.1 | -
Pyrimidine oxygenase | H+ + NADH + O2 + Uracil → NAD+ + Ureidoacrylate peracid | cytosol | - | WP_020573939.1 and WP_020579222.1 | -
Peroxyureidoacrylate hydrolase | H2O + Ureidoacrylate peracid → Carbamate + H+ + Peroxyaminoacrylate | cytosol | 3.5.1.110 | WP_026257403.1 | -
Carbamate deaminase | Carbamate + 2 H+ → CO2 + Ammonium | cytosol | 4.2.1.104 | none (spontaneous) | -
Peroxyaminoacrylate reductase | NADH + Peroxyaminoacrylate → 3-Aminoacrylate + H2O + NAD+ | cytosol | - | - | -
3-aminoacrylate hydrolase | 3-Aminoacrylate + H+ + H2O → Malonate semialdehyde + Ammonium | cytosol | 3.5.1.- | WP_026257239.1 or WP_084678163.1 | -
Uracil phosphoribosyltransferase | 5-Phospho-alpha-D-ribose 1-diphosphate + Uracil → Diphosphate + UMP | cytosol | 2.4.2.9 | WP_020573722.1 or WP_020574882.1 | -
5'-nucleotidase (UMP) | H2O + UMP → Phosphate + Uridine | cytosol | 3.1.3.5 | WP_020573981.1 or WP_020577668.1 or WP_020577949.1 | -
Uridine kinase  ATPUridine | ATP + Uridine → ADP + H+ + UMP | cytosol | 2.7.1.48 | WP_020574199.1 or WP_020576168.1 | -
UMP kinase | ATP + UMP ⇌ ADP + UDP | cytosol | 2.7.4.4 | WP_020575670.1 or WP_020577022.1 | -
Uridine kinase (GTP:Uridine) | GTP + Uridine → GDP + H+ + UMP | cytosol | 2.7.1.48 | WP_020574199.1 or WP_020576168.1 | -
Adenine phosphoribosyltransferase | Adenine + 5-Phospho-alpha-D-ribose 1-diphosphate → AMP + Diphosphate | cytosol | 2.4.2.8 | WP_020573689.1 | -
Cytosine deaminase | Cytosine + H+ + H2O → Ammonium + Uracil | cytosol | 3.5.4.1 | WP_020574886.1 or WP_020576796.1 or WP_085944466.1 | -
Cytidylate kinase (CMP) | ATP + CMP ⇌ ADP + CDP | cytosol | 2.7.4.25 | WP_020577022.1 | -
Nucleoside-diphosphate kinase (ATP:CDP) | ATP + CDP ⇌ ADP + CTP | cytosol | 2.7.4.6 | WP_020577361.1 | -
Nucleoside-triphosphatase (CTP) | CTP + H2O → CDP + H+ + Phosphate | cytosol | 3.6.1.5 | WP_020575824.1 | -
Ribonucleoside-diphosphate reductase (CDP) | CDP + Reduced thioredoxin → DCDP + H2O + Oxidized thioredoxin | cytosol | 1.17.4.1 | WP_020573137.1 or WP_020574061.1 or WP_020574630.1 or (WP_020573785.1 and WP_020573786.1) | -
Cytidylate kinase (dCMP) | ATP + DCMP ⇌ ADP + DCDP | cytosol | 2.7.4.25 | WP_020577022.1 | -
Nucleoside-diphosphate kinase (ATP:dCDP) | ATP + DCDP ⇌ ADP + DCTP | cytosol | 2.7.4.6 | WP_020577361.1 | -
DCTP deaminase | DCTP + H+ + H2O → DUTP + Ammonium | cytosol | 3.5.4.13 | WP_020578539.1 | -
DUTP diphosphatase | DUTP + H2O → DUMP + H+ + Diphosphate | cytosol | 3.6.1.23 | WP_020574086.1 or WP_020576125.1 or WP_040420524.1 or WP_084678022.1 or WP_084678283.1 | -
5'-nucleotidase (dUMP) | DUMP + H2O → Deoxyuridine + Phosphate | cytosol | 3.1.3.89 | WP_020573981.1 or WP_020577668.1 or WP_020577949.1 | -
Deoxyuridine kinase (ATP:Deoxyuridine) | ATP + Deoxyuridine → ADP + DUMP + H+ | cytosol | 2.7.1.21 | WP_020575683.1 | -
Uridylate kinase (dUMP) | ATP + DUMP ⇌ ADP + DUDP | cytosol | 2.7.4.9 | WP_020577086.1 | -
Nucleoside-diphosphate kinase (ATP:dUDP) | ATP + DUDP ⇌ ADP + DUTP | cytosol | 2.7.4.6 | WP_020577361.1 | -
Nucleoside triphosphate pyrophosphorylase (dctp) | DCTP + H2O → DCMP + H+ + Diphosphate | cytosol | 3.6.1.65 | WP_020574086.1 or WP_020576125.1 or WP_020578151.1 or WP_020580210.1 or WP_026256924.1 or WP_040420524.1 or WP_084678022.1 | -
5'-nucleotidase (dCMP) | DCMP + H2O → Deoxycytidine + Phosphate | cytosol | 3.1.3.89 | WP_020573981.1 or WP_020577949.1 | -
Nucleoside triphosphate pyrophosphorylase (ctp) | CTP + H2O → CMP + H+ + Diphosphate | cytosol | 3.6.1.8 | WP_020574086.1 or WP_020576125.1 or WP_020578151.1 or WP_020580210.1 or WP_026256924.1 | -
Diguanylate cyclase | 2 GTP → 2 Diphosphate + Cyclic diguanosine monophosphate | cytosol | - | WP_020574075.1 or WP_020574625.1 or WP_020575445.1 or WP_020575483.1 or WP_020577232.1 or WP_051114176.1 | -
GTP diphosphohydrolase | GTP + 2 H2O → GMP + 2 H+ + 2 Phosphate | cytosol | 3.6.1.5 | WP_084678068.1 | -
GTP amine hydrolysis (spontaneous) | GTP + H+ + H2O → Ammonium + XTP | cytosol | - | none (spontaneous) | -
Nucleoside triphosphate pyrophosphorylase (xtp) | H2O + XTP → H+ + Diphosphate + Xanthosine 5'-phosphate | cytosol | 3.6.1.66 | WP_020574009.1 | -
Guanylate cyclase | GTP → 3',5'-Cyclic GMP + Diphosphate | cytosol | 4.6.1.2 | WP_020575022.1 | -
3',5'-cyclic-nucleotide phosphodiesterase | 3',5'-Cyclic GMP + H2O → GMP + H+ | cytosol | 3.1.4.35 | WP_020576664.1 | -
Linear diguanylate phosphodiesterase | H2O + 5-Phosphoguanylyl(3->5)guanosine → 2 GMP + H+ | cytosol | - | - | -
Nucleoside-diphosphate kinase (ATP:GDP) | ATP + GDP ⇌ ADP + GTP | cytosol | 2.7.4.6 | WP_020577361.1 | -
Nucleoside-diphosphate kinase (ATP:UDP) | ATP + UDP ⇌ ADP + UTP | cytosol | 2.7.4.6 | WP_020577361.1 | -
Nucleoside triphosphate pyrophosphorylase (utp) | H2O + UTP → H+ + Diphosphate + UMP | cytosol | 3.6.1.8 | WP_020576125.1 | -
Nicotinate-nucleotide adenylyltransferase | ATP + H+ + Nicotinate D-ribonucleotide ⇌ Deamino-NAD+ + Diphosphate | cytosol | 2.7.7.18 | WP_026257463.1 or WP_040420524.1 | -
5'-nucleotidase (XMP) | H2O + Xanthosine 5'-phosphate → Phosphate + Xanthosine | periplasm | 3.1.3.5 | WP_020573825.1 | -
5'-nucleotidase (IMP) | H2O + IMP → Inosine + Phosphate | periplasm | 3.1.3.5 | WP_020573825.1 | -
5'-nucleotidase (UMP) | H2O + UMP → Phosphate + Uridine | periplasm | 3.1.3.5 | WP_020573825.1 | -
5'-nucleotidase (dCMP) | DCMP + H2O → Deoxycytidine + Phosphate | periplasm | 3.1.3.89 | WP_020573825.1 | -
5'-nucleotidase (CMP) | CMP + H2O → Cytidine + Phosphate | cytosol | 3.1.3.91 | WP_020573981.1 or WP_020577949.1 | -
Cytidine deaminase | Cytidine + H+ + H2O → Ammonium + Uridine | cytosol | 3.5.4.5 | WP_051114134.1 | -
ATP:cytidine 5'-phosphotransferase | ATP + Cytidine → ADP + CMP + H+ | cytosol | 2.7.1.48 | WP_020576168.1 | -
Cytidine kinase (GTP) | Cytidine + GTP → CMP + GDP + H+ | cytosol | 2.7.1.48 | WP_020574199.1 or WP_020576168.1 | -
5'-nucleotidase (CMP) | CMP + H2O → Cytidine + Phosphate | periplasm | 3.1.3.91 | WP_020573825.1 | -
5'-nucleotidase (dTMP) | DTMP + H2O → Phosphate + Thymidine | periplasm | 3.1.3.89 | WP_020573825.1 | -
5'-nucleotidase (dAMP) | DAMP + H2O → Deoxyadenosine + Phosphate | periplasm | 3.1.3.89 | WP_020573825.1 | -
5'-nucleotidase (AMP) | AMP + H2O → Adenosine + Phosphate | cytosol | 3.1.3.5 | WP_020573981.1 or WP_020577949.1 | -
Adenosine deaminase | Adenosine + H+ + H2O → Inosine + Ammonium | cytosol | 3.5.4.4 | WP_020576660.1 or WP_020576985.1 | -
Adenosine kinase | Adenosine + ATP → ADP + AMP + H+ | cytosol | 2.7.1.74 | WP_020573334.1 or WP_026257163.1 | -
5'-nucleotidase (AMP) | AMP + H2O → Adenosine + Phosphate | periplasm | 3.1.3.5 | WP_020573825.1 | -
5'-nucleotidase (dGMP) | DGMP + H2O → Deoxyguanosine + Phosphate | periplasm | 3.1.3.89 | WP_020573825.1 | -
5'-nucleotidase (GMP) | GMP + H2O → Guanosine + Phosphate | periplasm | 3.1.3.5 | WP_020573825.1 | -
Nucleoside-triphosphatase (GTP) | GTP + H2O → GDP + H+ + Phosphate | cytosol | 3.6.5.6 | WP_020575824.1 | -
Nucleoside triphosphate pyrophosphorylase (gtp) | GTP + H2O → GMP + H+ + Diphosphate | cytosol | 3.6.1.8 | WP_020574086.1 or WP_020576125.1 or WP_020577736.1 or WP_084678691.1 | -
Nucleoside triphosphate pyrophosphorylase (atp) | ATP + H2O → AMP + H+ + Diphosphate | cytosol | 3.6.1.8 | WP_020576125.1 | -
Nucleoside triphosphate tripolyhydrolase | GTP + H2O → Guanosine + Inorganic triphosphate | cytosol | - | WP_020574524.1 | -
Ribonucleoside-diphosphate reductase (ADP) | ADP + Reduced thioredoxin → DADP + H2O + Oxidized thioredoxin | cytosol | 1.17.4.1 | WP_020573137.1 or WP_020574061.1 or WP_020574630.1 or (WP_020573785.1 and WP_020573786.1) | -
Deoxyadenylate kinase | ATP + DAMP ⇌ ADP + DADP | cytosol | 2.7.4.3 | WP_026257163.1 or WP_084678169.1 | -
Nucleoside-diphosphate kinase (ATP:dADP) | ATP + DADP ⇌ ADP + DATP | cytosol | 2.7.4.6 | WP_020577361.1 | -
Nucleoside triphosphate pyrophosphorylase (datp) | DATP + H2O → DAMP + H+ + Diphosphate | cytosol | 3.6.1.19 | WP_020576125.1 | -
5'-nucleotidase (dAMP) | DAMP + H2O → Deoxyadenosine + Phosphate | cytosol | 3.1.3.89 | WP_020573981.1 or WP_020577949.1 | -
Deoxyadenosine deaminase | Deoxyadenosine + H+ + H2O → Deoxyinosine + Ammonium | cytosol | 3.5.4.4 | WP_020576660.1 | -
Ribonucleoside-diphosphate reductase (GDP) | GDP + Reduced thioredoxin → DGDP + H2O + Oxidized thioredoxin | cytosol | 1.17.4.1 | WP_020573137.1 or WP_020574061.1 or WP_020574630.1 or (WP_020573785.1 and WP_020573786.1) | -
Deoxyguanylate kinase (dGMP:ATP) | ATP + DGMP ⇌ ADP + DGDP | cytosol | 2.7.4.8 | WP_020573735.1 | -
Nucleoside-diphosphate kinase (ATP:dGDP) | ATP + DGDP ⇌ ADP + DGTP | cytosol | 2.7.4.6 | WP_020577361.1 | -
Nucleoside triphosphate pyrophosphorylase (dgtp) | DGTP + H2O → DGMP + H+ + Diphosphate | cytosol | 3.6.1.19 | WP_020574086.1 or WP_020576125.1 or WP_020577736.1 or WP_084678691.1 | -
5'-nucleotidase (dGMP) | DGMP + H2O → Deoxyguanosine + Phosphate | cytosol | 3.1.3.89 | WP_020573981.1 or WP_020577949.1 | -
Nucleoside triphosphate tripolyhydrolase | DGTP + H2O → Deoxyguanosine + Inorganic triphosphate | cytosol | 3.1.5.1 | WP_020574524.1 | -
Ribonucleoside-diphosphate reductase (UDP) | Reduced thioredoxin + UDP → DUDP + H2O + Oxidized thioredoxin | cytosol | 1.17.4.1 | WP_020573137.1 or WP_020574061.1 or WP_020574630.1 or (WP_020573785.1 and WP_020573786.1) | -
DTMP kinase | ATP + DTMP ⇌ ADP + DTDP | cytosol | 2.7.4.9 | WP_020577086.1 | -
Nucleoside-diphosphate kinase (ATP:dTDP) | ATP + DTDP ⇌ ADP + DTTP | cytosol | 2.7.4.6 | WP_020577361.1 | -
Nucleoside triphosphate pyrophosphorylase (dttp) | DTTP + H2O → DTMP + H+ + Diphosphate | cytosol | 3.6.1.19 | WP_020574086.1 or WP_020576125.1 or WP_040420524.1 or WP_084678022.1 | -
5'-nucleotidase (dTMP) | DTMP + H2O → Phosphate + Thymidine | cytosol | 3.1.3.89 | WP_020573981.1 or WP_020577668.1 or WP_020577949.1 | -
Thymidine kinase (ATP:thymidine) | ATP + Thymidine → ADP + DTMP + H+ | cytosol | 2.7.1.21 | WP_020575683.1 | -